Nitrogen metabolism in Mycobacterium marseillense
Subsystem of 701042.4 (emmamglass/ProbioticsAndWomensHealth), a genome-scale metabolic model of Mycobacterium marseillense. It holds 7 reactions and 20 genes.
The model file names no subsystems; reactions are grouped by the subsystem or pathway that their identifiers have in BiGG, VMH, KEGG or MetaCyc, so a group may be only a fragment of its pathway.
The model names genes by KEGG entries, such as mmal:CKJ54_19340. These are probably homologs, not this organism's own genes.

1. ethylnitronate:oxygen 2-oxidoreductase (nitrite-forming) (rxn14250_c), EC 1.13.12.16
   Ethylnitronate + FMNH2 + O2 + H+ <-> FMN + Nitrite + H2O + Acetaldehyde  (cytosol)
   Genes: mmal:CKJ54_19340 or mmal:CKJ54_12820 or mmal:CKJ54_16460 or mmal:CKJ54_11845 or mmal:CKJ54_23380 or tbh:Tbon_12450 or mmal:CKJ54_15550 or reh:H16_B0658

2. ammonium-hydroxide:NADP+ oxidoreductase (rxn14028_c), EC 1.7.1.4
   3 NADH + 4 H+ + Nitrite -> NH4OH + H2O + 3 NAD  (cytosol)
   Genes: mchi:AN480_05130 or mmal:CKJ54_22935 or mmal:CKJ54_22930

3. Nitrite:ferredoxin oxidoreductase (rxn05894_c), EC 1.7.7.2
   H2O + Nitrite + 2 Oxidizedferredoxin <-> 3 H+ + Nitrate + 2 Reducedferredoxin  (cytosol)
   Genes: agv:OJF2_33350

4. reduced ferredoxin:dinitrogen oxidoreductase (ATP-hydrolysing) (rxn06874_c), EC 1.18.6.1
   N2 + 16 H2O + 16 ATP + 8 Reducedferredoxin <-> 16 ADP + 16 Phosphate + 2 NH3 + 6 H+ + 8 Oxidizedferredoxin + H2  (cytosol)
   Genes: geo:Geob_2455 or chd:Calhy_2145

5. Cyanate Lyase (rxn33526_c), EC 4.2.1.104
   Cyanate + H+ + H2CO3 <-> CO2 + Carbamate  (cytosol)
   Genes: mmal:CKJ54_21100

6. ATP:carbamate phosphotransferase (rxn01016_c), EC 2.7.2.2
   Carbamate + ATP <-> ADP + Carbamoylphosphate  (cytosol)
   Genes: fsy:FsymDg_3316 or mmal:CKJ54_15060 or haxi:HAALTHF_04080n or mmal:CKJ54_15055

7. Nitrile aminohydrolase (rxn00388_c), EC 3.5.5.1, 3.5.5.2, 3.5.5.5
   R-CN + 2 H2O <-> NH3 + Carboxylic acid  (cytosol)
   Genes: mmal:CKJ54_19180

Genes: mmal:CKJ54_19340, mmal:CKJ54_12820, mmal:CKJ54_16460, mmal:CKJ54_11845, mmal:CKJ54_23380, tbh:Tbon_12450, mmal:CKJ54_15550, reh:H16_B0658, geo:Geob_2455, chd:Calhy_2145, fsy:FsymDg_3316, mmal:CKJ54_15060, haxi:HAALTHF_04080n, mmal:CKJ54_15055, mchi:AN480_05130, mmal:CKJ54_22935, mmal:CKJ54_22930, agv:OJF2_33350, mmal:CKJ54_21100, mmal:CKJ54_19180